One subsystem of Gut microbiome atlas model msp_1677, a genome-scale metabolic model of unclassified Clostridium (metagenomic species pangenome msp_1677): 14 reactions.
The model file names no subsystems; reactions are grouped by the subsystem or pathway that their identifiers have in BiGG, VMH, KEGG or MetaCyc, so a group may be only a fragment of its pathway.

reaction | equation | compartment | EC | gene rule | PMID
2-Acetolactate pyruvate-lyase (carboxylating) | 2 Pyruvate + H+ => CO2 + ALCTT | cytosol | 2.2.1.6, 4.1.3.18 | - | -
2,3-Dihydroxy-3-methylbutanoate:NADP+ oxidoreductase (isomerizing) | NADPH + H+ + ALCTT => NADP + 2,3-Dihydroxy-isovalerate | cytosol | 1.1.1.86 | - | -
2,3-Dihydroxy-3-methylbutanoate hydro-lyase | 2,3-Dihydroxy-isovalerate => H2O + 3-Methyl-2-oxobutanoate | cytosol | 4.2.1.9 | - | -
5,10-Methylenetetrahydrofolate:3-methyl-2-oxobutanoate | H2O + 3-Methyl-2-oxobutanoate + 5-10-Methylenetetrahydrofolate <=> Tetrahydrofolate + 2-Dehydropantoate | cytosol | 2.1.2.11 | - | -
(R)-Pantoate:NADP+ 2-oxidoreductase | NADPH + H+ + 2-Dehydropantoate => NADP + Pantoate | cytosol | 1.1.1.169 | - | -
ATP:pantothenate 4'-phosphotransferase | ATP + Pantetheine => ADP + Phosphopantetheine | cytosol | 2.7.1.33, 2.7.1.34 | - | -
ATP:pantetheine-4'-phosphate adenylyltransferase | ATP + Phosphopantetheine <=> PPi + Dephospho-CoA | cytosol | 2.7.7.3 | - | -
ATP:dephospho-CoA 3'-phosphotransferase | ATP + Dephospho-CoA => ADP + CoA | cytosol | 2.7.1.24 | - | -
Dephospho-CoA nucleotidohydrolase | H2O + Dephospho-CoA => AMP + Phosphopantetheine | cytosol | 3.6.1.9 | - | -
ATP:pantothenate 4'-phosphotransferase | ATP + N-Pantothenoylcysteine <=> ADP + (R)-4'-Phosphopantothenoyl-L-cysteine | cytosol | 2.7.1.33 | - | -
N-[(R)-4'-Phosphopantothenoyl]-L-cysteine carboxy-lyase | H+ + (R)-4'-Phosphopantothenoyl-L-cysteine => CO2 + Phosphopantetheine | cytosol | 4.1.1.36 | - | -
CoA:apo-[acyl-carrier-protein] pantetheinephosphotransferase | CoA + apo-ACP => Adenosine 3-5-bisphosphate + ACP | cytosol | 2.7.8.7 | - | -
ATP:pantothenate 4'-phosphotransferase | ATP + PAN => ADP + 4-phosphopantothenate | cytosol | 2.7.1.33 | - | -
phosphopantothenate-cysteine ligase | CTP + L-Cysteine + 4-phosphopantothenate => PPi + CMP + (R)-4'-Phosphopantothenoyl-L-cysteine | cytosol | 6.3.2.5 | - | -

Subsystem: Pantothenate and CoA biosynthesis